L-cysteine biosynthesis I

Organism: Tarenaya hassleriana
Source: SpiderflowerCyc enzyme list, placed on PMN pathways by enzyme name (computationally predicted pathway/genome database)

Identifier: CYSTSYN-PWY
Pathway class: L-cysteine Biosynthesis
Linked pathways: L-cysteine -> L-methionine biosynthesis I; L-serine -> L-serine biosynthesis I
Evidence in the reference record: experimental

Summary (from the reference record of this pathway):
Cysteine biosynthesis represents the final step of sulfate assimilatory reduction and the sole entry point of reduced sulfur into an organic form in plants. Serine provides the amino acid backbone for cysteine synthesis which proceeds via the acetyl-activated intermediate O-acetylserine. Cysteine is not only a protein constituent, but a substrate for methionine biosynthesis, and a precursor for the synthesis of essential molecules such as glutathione, thiamine, biotin and coenzyme A. Both enzymes and the whole pathway occur in plastids, cytosol, and mitochondria. There are possible cross-talk and compensation of cysteine biosynthesis among the three subcellular locations[PMID 17293560]. Regulation mechanisms (reviewed in[PMID 16386330]): SAT activity limits the rate of cysteine formation. The cytosolic SAT isoforms are feedback inhibited by cysteine. In addition, SAT activity is regulated via the cysteine synthase complex (CSC) which consists of a dimmer of homotrimer SAT and a homodimer OAS-TL. By forming the complex, SAT becomes active whereas OAS-TL becomes inactive. When sulfide is in limited supply and OAS accumulates, it triggers the dissociation of the CSC complex. Thus SAT becomes inactive and consequently the consumption of serine and acetyl-CoA stops. The Arabidopsis genome contains five SAT genes and nine OAS-TL genes. SAT1, 3 and 5 are the predominantly expressed isoforms. The high Km of SAT2 and 4 suggests these two isoforms not likely important for cysteine biosynthesis in vivo[PMID 15579666]. OAS-TL A1, B and C are the three most expressed OAS-TL genes and the activities of the three isoforms have been characterized[PMID 10940562].

Reactions in order:
1. L-serine + acetyl-CoA => O-acetyl-L-serine + coenzyme A (EC 2.3.1.30; SERINE-O-ACETTRAN-RXN)
   enzyme: serine acetyltransferase, encoded by LOC104811741, LOC104815701, LOC104817749, LOC104822738, LOC104807433
2. O-acetyl-L-serine + hydrogen sulfide => L-cysteine + acetate + H+ (EC 2.5.1.47; ACSERLY-RXN)
   enzyme: O-acetylserine sulfhydrylase, encoded by LOC104815696, LOC104817302, LOC104818648, LOC104821094, LOC104821690, LOC104822269, LOC104802038, LOC104802331, LOC104804118, LOC104827249, LOC104808550, LOC104818649, LOC104809766

Genes (18): LOC104811741, LOC104815701, LOC104817749, LOC104822738, LOC104807433, LOC104815696, LOC104817302, LOC104818648, LOC104821094, LOC104821690, LOC104822269, LOC104802038, LOC104802331, LOC104804118, LOC104827249, LOC104808550, LOC104818649, LOC104809766
